Pathway: Polyketide sugar unit biosynthesis - Termitidicoccus mucosus
KEGG pathway tmv00523
Organism: Termitidicoccus mucosus (Prokaryotes > Bacteria > Verrucomicrobiota > Termitidicoccus)
Derived from the reference map by orthology, which does not show that the pathway is active here.
Class: Metabolism > Metabolism of terpenoids and polyketides

## dTDP-L-Rha biosynthesis, Glc-1P => dTDP-L-Rha (module M00793, partly present)
1. D-Glucose 1-phosphate => dTDP-glucose. dTTP + D-Glucose 1-phosphate <=> Diphosphate + dTDP-glucose (R02328, EC 2.7.7.24). Catalysed by glucose-1-phosphate thymidylyltransferase: rfbA (OH491_15915).
2. dTDP-glucose => dTDP-4-oxo-6-deoxy-D-glucose. dTDP-glucose <=> dTDP-4-oxo-6-deoxy-D-glucose + H2O (R06513, EC 4.2.1.46). Catalysed by dTDP-glucose 4,6-dehydratase: rfbB (OH491_15905).
3. dTDP-4-oxo-6-deoxy-D-glucose => dTDP-4-dehydro-beta-L-rhamnose. Reaction R06514. No gene is listed for this step.
4. dTDP-4-dehydro-beta-L-rhamnose => dTDP-L-rhamnose. Reaction R02777. No gene is listed for this step.
